Riboflavin metabolism - Flavobacterium sangjuense
KEGG pathway fsn00740
Organism: Flavobacterium sangjuense (Prokaryotes > Bacteria > Bacteroidota > Flavobacterium)
The steps and any description are KEGG's general ones. This genome's genes are matched to them by orthology.
Class: Metabolism > Metabolism of cofactors and vitamins

[Riboflavin biosynthesis, plants and bacteria, GTP => riboflavin/FMN/FAD (module M00125, partly present)]
(1) GTP => 2,5-Diamino-6-(5-phospho-D-ribosylamino)pyrimidin-4(3H)-one. GTP + 4 H2O <=> Formate + 2,5-Diamino-6-(5-phospho-D-ribosylamino)pyrimidin-4(3H)-one + 2 Orthophosphate (R00425, EC 3.5.4.25). Catalysed by 3,4-dihydroxy 2-butanone 4-phosphate synthase / GTP cyclohydrolase II: ribBA (GS03_02342).
(2) 2,5-Diamino-6-(5-phospho-D-ribosylamino)pyrimidin-4(3H)-one => 5-Amino-6-(5'-phosphoribosylamino)uracil. 2,5-Diamino-6-(5-phospho-D-ribosylamino)pyrimidin-4(3H)-one + H2O <=> 5-Amino-6-(5'-phosphoribosylamino)uracil + Ammonia (R03459, EC 3.5.4.26). Catalysed by diaminohydroxyphosphoribosylaminopyrimidine deaminase / 5-amino-6-(5-phosphoribosylamino)uracil reductase: ribD (GS03_00030).
(3) 5-Amino-6-(5'-phosphoribosylamino)uracil => 5-Amino-6-(5'-phospho-D-ribitylamino)uracil. 5-Amino-6-(5'-phospho-D-ribitylamino)uracil + NADP+ <=> 5-Amino-6-(5'-phosphoribosylamino)uracil + NADPH + H+ (R03458, EC 1.1.1.193). Catalysed by diaminohydroxyphosphoribosylaminopyrimidine deaminase / 5-amino-6-(5-phosphoribosylamino)uracil reductase: ribD.
(4) 5-Amino-6-(5'-phospho-D-ribitylamino)uracil => 5-Amino-6-(1-D-ribitylamino)uracil. Reaction R07280. No gene is listed for this step.
(5) New starting compound: D-Ribulose 5-phosphate => L-3,4-Dihydroxybutan-2-one 4-phosphate. D-Ribulose 5-phosphate <=> L-3,4-Dihydroxybutan-2-one 4-phosphate + Formate (R07281, EC 4.1.99.12). Catalysed by 3,4-dihydroxy 2-butanone 4-phosphate synthase / GTP cyclohydrolase II: ribBA.
(6) 5-Amino-6-(1-D-ribitylamino)uracil + L-3,4-Dihydroxybutan-2-one 4-phosphate => 6,7-Dimethyl-8-(D-ribityl)lumazine. 5-Amino-6-(1-D-ribitylamino)uracil + L-3,4-Dihydroxybutan-2-one 4-phosphate <=> 6,7-Dimethyl-8-(D-ribityl)lumazine + 2 H2O + Orthophosphate (R04457, EC 2.5.1.78). Catalysed by 6,7-dimethyl-8-ribityllumazine synthase: ribH (GS03_01669).
(7) 6,7-Dimethyl-8-(D-ribityl)lumazine => Riboflavin. 2 6,7-Dimethyl-8-(D-ribityl)lumazine <=> Riboflavin + 5-Amino-6-(1-D-ribitylamino)uracil (R00066, EC 2.5.1.9). Catalysed by riboflavin synthase: ribE (GS03_00439).
(8) Riboflavin => FMN. ATP + Riboflavin <=> ADP + FMN (R00549, EC 2.7.1.26). Catalysed by riboflavin kinase / FMN adenylyltransferase: ribF (GS03_00809).
(9) FMN => FAD. ATP + FMN <=> Diphosphate + FAD (R00161, EC 2.7.7.2). Catalysed by riboflavin kinase / FMN adenylyltransferase: ribF.
